A KEGG organism pathway
Organism: Orbus sturtevantii (Prokaryotes > Bacteria > other Gammaproteobacteria > Orbus)
The steps and any description are KEGG's general ones. This genome's genes are matched to them by orthology.
Only part of this genome's gene assignments is listed here.

Genes
- secA (RHO12_10150): preprotein translocase subunit SecA [K03070; EC 7.4.2.8]
- secB (RHO12_09115): preprotein translocase subunit SecB [K03071]
- secE (RHO12_09720): preprotein translocase subunit SecE [K03073]
- secF (RHO12_07995): preprotein translocase subunit SecF [K03074]
- secG (RHO12_06915): preprotein translocase subunit SecG [K03075]
- secY (RHO12_09465): preprotein translocase subunit SecY [K03076]
- lepB (RHO12_04555): signal peptidase I [K03100; EC 3.4.21.89]
- lspA (RHO12_06185): signal peptidase II [K03101; EC 3.4.23.36]
- ffh (RHO12_10005): signal recognition particle subunit SRP54 [K03106; EC 3.6.5.4]
- ftsY (RHO12_08350): fused signal recognition particle receptor [K03110]
- tatA (RHO12_05310): sec-independent protein translocase protein TatA [K03116]
- tatB (RHO12_05305): sec-independent protein translocase protein TatB [K03117]
- tatC (RHO12_05300): sec-independent protein translocase protein TatC [K03118]
- yajC (RHO12_08005): preprotein translocase subunit YajC [K03210]
- yidC (RHO12_06220): YidC/Oxa1 family membrane protein insertase [K03217]

The pathway described above: Protein export - Orbus sturtevantii
KEGG pathway osv03060
Class: Genetic Information Processing > Folding, sorting and degradation
